Pathway: Glycerolipid metabolism - Myxococcus landrumensis
KEGG pathway mlan00561
Organism: Myxococcus landrumensis (Prokaryotes > Bacteria > Myxococcota > Myxococcus)
Genes are placed on KEGG's reference pathway by orthology. The organism may not use every step.
Only part of this genome's gene assignments is listed here.
Class: Metabolism > Lipid metabolism

Acylglycerol degradation (module M00098, partly present):
1) Triacylglycerol => 1,2-Diacyl-sn-glycerol. Triacylglycerol + H2O <=> 1,2-Diacyl-sn-glycerol + Fatty acid (R02250, EC 3.1.1.3). Catalysed by triacylglycerol lipase: JY572_15530.
2) 1,2-Diacyl-sn-glycerol => 1-Acylglycerol. 1,2-Diacyl-sn-glycerol + H2O <=> 1-Acylglycerol + Fatty acid (R02687, EC 3.1.1.3). Catalysed by triacylglycerol lipase: JY572_15530.
3) 1-Acylglycerol => Glycerol. Reaction R01351.

Further reactions:
- Glycerol => sn-Glycerol 3-phosphate. ATP + Glycerol <=> ADP + sn-Glycerol 3-phosphate (R00847, EC 2.7.1.30). Catalysed by glycerol kinase: glpK (JY572_30435).
- D-Glycerate => 2-Phospho-D-glycerate. D-Glycerate + ATP <=> 2-Phospho-D-glycerate + ADP (R08572, EC 2.7.1.165). Catalysed by glycerate 2-kinase: JY572_36190.
- Acyl-[acyl-carrier protein] => Acyl phosphate. Acyl-[acyl-carrier protein] + Orthophosphate <=> Acyl phosphate + Acyl-carrier protein (R12240, EC 2.3.1.274). Catalysed by phosphate acyltransferase: plsX (JY572_00475), plsX (JY572_11795).
